A KEGG organism pathway
Organism: Legionella adelaidensis (Prokaryotes > Bacteria > other Gammaproteobacteria > Legionella)
The steps and any description are KEGG's general ones. This genome's genes are matched to them by orthology.

Reactions
- trans-3-Chloro-2-propene-1-ol => trans-3-Chloroallyl aldehyde. trans-3-Chloro-2-propene-1-ol + NAD+ <=> trans-3-Chloroallyl aldehyde + NADH + H+ (R05233, EC 1.1.1.1). Catalysed by alcohol dehydrogenase, propanol-preferring: NCTC12735_01074.
- cis-3-Chloro-2-propene-1-ol => cis-3-Chloroallyl aldehyde. cis-3-Chloro-2-propene-1-ol + NAD+ <=> cis-3-Chloroallyl aldehyde + NADH + H+ (R05234, EC 1.1.1.1). Catalysed by alcohol dehydrogenase, propanol-preferring: NCTC12735_01074.

Name of this pathway: Chloroalkane and chloroalkene degradation - Legionella adelaidensis
KEGG pathway ladl00625
Class: Metabolism > Xenobiotics biodegradation and metabolism
